One subsystem of EMBL GEMs Bacillus koreensis DSM 16467, a genome-scale metabolic model of Bacillus koreensis DSM 16467: 4 reactions and 2 genes.
The model file names no subsystems; reactions are grouped by the subsystem or pathway that their identifiers have in BiGG, VMH, KEGG or MetaCyc, so a group may be only a fragment of its pathway.

1. Adenosine 5'-phosphosulfate reductase;, EC 1.8.4.10
   Adenosine 5'-phosphosulfate + Reduced thioredoxin → AMP + 2 H+ + Sulfite + Oxidized thioredoxin  (cytosol)
   Genes: WP_053400259.1

2. FMNH2 dependent monooxygenase
   Reduced FMN + O2 + Taurine → Aminoacetaldehyde + FMN + H+ + H2O + Sulfite  (cytosol)
   Genes: WP_053400507.1

3. Aminoacetaldehyde oxidation
   Aminoacetaldehyde + H2O + NAD+ → Glycine + 2 H+ + NADH  (cytosol)

4. Metanesulfonate reductase  NADPH2, EC 1.8.2.2
   3 H2O + 3 NADP+ + Methanethiol ⇌ 4 H+ + Methanesulfonate + 3 NADPH  (cytosol)

Subsystem: Sulfur metabolism